Pathway: Lipopolysaccharide biosynthesis - Candidatus Sulfuricurvum sp. RIFRC-1
KEGG pathway sulr00540
Organism: Candidatus Sulfuricurvum sp. RIFRC-1 (Prokaryotes > Bacteria > Campylobacterota > Sulfuricurvum)
Derived from the reference map by orthology, which does not show that the pathway is active here.
Class: Metabolism > Glycan biosynthesis and metabolism

## KDO2-lipid A biosynthesis, Raetz pathway, LpxL-LpxM type (module M00060, partly present)
Step 1: UDP-N-acetyl-alpha-D-glucosamine => UDP-3-O-(3-hydroxytetradecanoyl)-N-acetylglucosamine. (3R)-3-Hydroxytetradecanoyl-[acyl-carrier protein] + UDP-N-acetyl-alpha-D-glucosamine <=> Acyl-carrier protein + UDP-3-O-(3-hydroxytetradecanoyl)-N-acetylglucosamine (R04567, EC 2.3.1.129). Catalysed by UDP-N-acetylglucosamine acyltransferase: B649_03530.
Step 2: UDP-3-O-(3-hydroxytetradecanoyl)-N-acetylglucosamine => UDP-3-O-(3-hydroxytetradecanoyl)-D-glucosamine. UDP-3-O-(3-hydroxytetradecanoyl)-N-acetylglucosamine + H2O <=> UDP-3-O-(3-hydroxytetradecanoyl)-D-glucosamine + Acetate (R04587, EC 3.5.1.108). Catalysed by UDP-3-O-[3-hydroxymyristoyl] N-acetylglucosamine deacetylase: lpxC (B649_02255).
Step 3: UDP-3-O-(3-hydroxytetradecanoyl)-D-glucosamine => UDP-2,3-bis(3-hydroxytetradecanoyl)glucosamine. UDP-3-O-(3-hydroxytetradecanoyl)-D-glucosamine + (3R)-3-Hydroxytetradecanoyl-[acyl-carrier protein] <=> UDP-2,3-bis(3-hydroxytetradecanoyl)glucosamine + Acyl-carrier protein (R04550, EC 2.3.1.191). Catalysed by UDP-3-O-[3-hydroxymyristoyl] glucosamine N-acyltransferase: B649_05315.
Step 4: UDP-2,3-bis(3-hydroxytetradecanoyl)glucosamine => Lipid X. UDP-2,3-bis(3-hydroxytetradecanoyl)glucosamine + H2O <=> UMP + Lipid X (R04549, EC 3.6.1.54). Catalysed by UDP-2,3-diacylglucosamine hydrolase: B649_02815.
Step 5: UDP-2,3-bis(3-hydroxytetradecanoyl)glucosamine + Lipid X => Lipid A disaccharide. UDP-2,3-bis(3-hydroxytetradecanoyl)glucosamine + Lipid X <=> UDP + Lipid A disaccharide (R04606, EC 2.4.1.182). Catalysed by lipid-A-disaccharide synthase: B649_04270.
Step 6: Lipid A disaccharide => 2,3,2'3'-Tetrakis(3-hydroxytetradecanoyl)-D-glucosaminyl-1,6-beta-D-glucosamine 1,4'-bisphosphate. ATP + Lipid A disaccharide <=> ADP + 2,3,2'3'-Tetrakis(3-hydroxytetradecanoyl)-D-glucosaminyl-1,6-beta-D-glucosamine 1,4'-bisphosphate (R04657, EC 2.7.1.130). Catalysed by tetraacyldisaccharide 4'-kinase: B649_04225.
Step 7: 2,3,2'3'-Tetrakis(3-hydroxytetradecanoyl)-D-glucosaminyl-1,6-beta-D-glucosamine 1,4'-bisphosphate => 3-Deoxy-D-manno-octulosonyl-lipid IV(A). 2,3,2'3'-Tetrakis(3-hydroxytetradecanoyl)-D-glucosaminyl-1,6-beta-D-glucosamine 1,4'-bisphosphate + CMP-3-deoxy-D-manno-octulosonate <=> 3-Deoxy-D-manno-octulosonyl-lipid IV(A) + CMP (R04658, EC 2.4.99.12). Catalysed by 3-deoxy-D-manno-octulosonic-acid transferase: B649_02470.
Step 8: 3-Deoxy-D-manno-octulosonyl-lipid IV(A) => KDO2-lipid IVA. 3-Deoxy-D-manno-octulosonyl-lipid IV(A) + CMP-3-deoxy-D-manno-octulosonate <=> KDO2-lipid IVA + CMP (R05074, EC 2.4.99.13). Catalysed by 3-deoxy-D-manno-octulosonic-acid transferase: B649_02470.
Step 9: KDO2-lipid IVA => Lauroyl-KDO2-lipid IV(A). Dodecanoyl-[acyl-carrier protein] + KDO2-lipid IVA <=> Lauroyl-KDO2-lipid IV(A) + Acyl-carrier protein (R05146, EC 2.3.1.241). Catalysed by Kdo2-lipid IVA lauroyltransferase/acyltransferase: B649_09100.
Step 10: Lauroyl-KDO2-lipid IV(A) => KDO2-lipid A. Reaction R05075. No gene is listed for this step.

## Further reactions
* 1-Dephospho-KDO2-lipid A => 1-PEtN-KDO2-lipid A. Phosphatidylethanolamine + 1-Dephospho-KDO2-lipid A <=> Diacylglycerol + 1-PEtN-KDO2-lipid A (R12202, EC 2.7.8.43). Catalysed by lipid A ethanolaminephosphotransferase: B649_02065.
* KDO2-lipid A => KDO2-lipid A 1-(2-aminoethyl diphosphate). Phosphatidylethanolamine + KDO2-lipid A <=> Diacylglycerol + KDO2-lipid A 1-(2-aminoethyl diphosphate) (R11555, EC 2.7.8.43). Catalysed by lipid A ethanolaminephosphotransferase: B649_02065.
* KDO2-lipid A 1-(2-aminoethyl diphosphate) => KDO2-lipid A 1,4'-bis(2-aminoethyl diphosphate). Phosphatidylethanolamine + KDO2-lipid A 1-(2-aminoethyl diphosphate) <=> Diacylglycerol + KDO2-lipid A 1,4'-bis(2-aminoethyl diphosphate) (R11557, EC 2.7.8.43). Catalysed by lipid A ethanolaminephosphotransferase: B649_02065.
* Octadecanoyl-[acyl-carrier protein] + H. pylori KDO2-lipid IVA <=> Stearoyl-KDO2-lipid IVA + Acyl-carrier protein (R12193, EC 2.3.1.-). Catalysed by Kdo2-lipid IVA lauroyltransferase/acyltransferase: B649_09100.
* 3-Deoxy-D-manno-octulosonyl-lipid IV(A) + CMP-3-deoxy-D-manno-octulosonate <=> Di[3-deoxy-D-manno-octulosonyl]-lipid IV(A) + CMP (R06285, EC 2.4.99.13). Catalysed by 3-deoxy-D-manno-octulosonic-acid transferase: B649_02470.

## Other genes on the map
* B649_09095: lipopolysaccharide heptosyltransferase i [K02841; EC 2.4.99.23]
* B649_10090: hypothetical protein [K02843; EC 2.4.99.24]
